Isopentenyl diphosphate biosynthesis via mevalonate pathway in Jeotgalibaca arthritidis

Class: Isoprenoid biosynthesis. Proteins placed by automatic annotation (unreviewed entries).

Other members. Genes: mvk (G7057_01420, A0A6G7K7L4), G7057_01430 (A0A6G7K7R2)
